EMBL GEMs Bacillus caseinilyticus SP: Cell Envelope Biosynthesis
Organism: Bacillus caseinilyticus SP
114 reactions and 48 genes.
The model file names no subsystems; reactions are grouped by the subsystem or pathway that their identifiers have in BiGG, VMH, KEGG or MetaCyc, so a group may be only a fragment of its pathway.

reaction | equation | compartment | EC | gene rule | PMID
3-oxoacyl-[acyl-carrier-protein] reductase (n-C4:0) | Acetoacetyl-ACP + H+ + NADPH <-> (3R)-3-Hydroxyacyl-[acyl-carrier protein] + NADP+ | cytosol | 1.1.1.100 | WP_090886970.1 or WP_090890446.1 or WP_090892326.1 or WP_090892646.1 | -
3-hydroxyacyl-[acyl-carrier-protein] dehydratase (n-C4:0) | (3R)-3-Hydroxyacyl-[acyl-carrier protein] -> But-2-enoyl-[acyl-carrier protein] + H2O | cytosol | 4.2.1.58 | - | -
Enoyl-[acyl-carrier-protein] reductase (NADH) (n-C4:0) | But-2-enoyl-[acyl-carrier protein] + H+ + NADH -> Butyryl-ACP (n-C4:0ACP) + NAD+ | cytosol | 2.3.1.- | WP_090892451.1 | -
3-oxoacyl-[acyl-carrier-protein] synthase (n-C6:0) | Butyryl-ACP (n-C4:0ACP) + H+ + Malonyl-[acyl-carrier protein] -> 3-Oxohexanoyl-[acyl-carrier protein] + Acyl carrier protein + CO2 | cytosol | 2.3.1.86 | WP_090885580.1 | -
3-oxoacyl-[acyl-carrier-protein] reductase (n-C6:0) | 3-Oxohexanoyl-[acyl-carrier protein] + H+ + NADPH <-> (R)-3-Hydroxyhexanoyl-[acyl-carrier protein] + NADP+ | cytosol | 2.3.1.86 | WP_090886970.1 or WP_090890446.1 or WP_090892326.1 or WP_090892646.1 | -
3-hydroxyacyl-[acyl-carrier-protein] dehydratase (n-C6:0) | (R)-3-Hydroxyhexanoyl-[acyl-carrier protein] -> H2O + Trans-Hex-2-enoyl-[acyl-carrier protein] | cytosol | 4.2.1.59 | - | -
Enoyl-[acyl-carrier-protein] reductase (NADH) (n-C6:0) | H+ + NADH + Trans-Hex-2-enoyl-[acyl-carrier protein] -> Hexanoyl-ACP (n-C6:0ACP) + NAD+ | cytosol | 2.3.1.- | WP_090892451.1 | -
3-oxoacyl-[acyl-carrier-protein] synthase (n-C8:0) | H+ + Hexanoyl-ACP (n-C6:0ACP) + Malonyl-[acyl-carrier protein] -> 3-Oxooctanoyl-[acyl-carrier protein] + Acyl carrier protein + CO2 | cytosol | 2.3.1.86 | WP_090885580.1 | -
3-oxoacyl-[acyl-carrier-protein] reductase (n-C8:0) | 3-Oxooctanoyl-[acyl-carrier protein] + H+ + NADPH <-> (R)-3-Hydroxyoctanoyl-[acyl-carrier protein] + NADP+ | cytosol | 2.3.1.86 | WP_090886970.1 or WP_090890446.1 or WP_090892326.1 or WP_090892646.1 | -
3-hydroxyacyl-[acyl-carrier-protein] dehydratase (n-C8:0) | (R)-3-Hydroxyoctanoyl-[acyl-carrier protein] -> H2O + Trans-Oct-2-enoyl-[acyl-carrier protein] | cytosol | 4.2.1.59 | - | -
Enoyl-[acyl-carrier-protein] reductase (NADH) (n-C8:0) | H+ + NADH + Trans-Oct-2-enoyl-[acyl-carrier protein] -> NAD+ + Octanoyl-ACP (n-C8:0ACP) | cytosol | 2.3.1.- | WP_090892451.1 | -
3-oxoacyl-[acyl-carrier-protein] synthase (n-C10:0) | H+ + Malonyl-[acyl-carrier protein] + Octanoyl-ACP (n-C8:0ACP) -> 3-Oxodecanoyl-[acyl-carrier protein] + Acyl carrier protein + CO2 | cytosol | 2.3.1.86 | WP_090885580.1 | -
3-oxoacyl-[acyl-carrier-protein] reductase (n-C10:0) | 3-Oxodecanoyl-[acyl-carrier protein] + H+ + NADPH <-> (R)-3-Hydroxydecanoyl-[acyl-carrier protein] + NADP+ | cytosol | 2.3.1.86 | WP_090886970.1 or WP_090890446.1 or WP_090892326.1 or WP_090892646.1 | -
3-hydroxyacyl-[acyl-carrier-protein] dehydratase (n-C10:0) | (R)-3-Hydroxydecanoyl-[acyl-carrier protein] -> H2O + Trans-Dec-2-enoyl-[acyl-carrier protein] | cytosol | 4.2.1.59 | - | -
Enoyl-[acyl-carrier-protein] reductase (NADH) (n-C10:0) | H+ + NADH + Trans-Dec-2-enoyl-[acyl-carrier protein] -> Decanoyl-ACP (n-C10:0ACP) + NAD+ | cytosol | 2.3.1.- | WP_090892451.1 | -
3-oxoacyl-[acyl-carrier-protein] synthase (n-C12:0) | Decanoyl-ACP (n-C10:0ACP) + H+ + Malonyl-[acyl-carrier protein] -> 3-Oxododecanoyl-[acyl-carrier protein] + Acyl carrier protein + CO2 | cytosol | 2.3.1.86 | WP_090885580.1 | -
3-oxoacyl-[acyl-carrier-protein] reductase (n-C12:0) | 3-Oxododecanoyl-[acyl-carrier protein] + H+ + NADPH <-> (R)-3-Hydroxydodecanoyl-[acyl-carrier protein] + NADP+ | cytosol | 2.3.1.86 | WP_090886970.1 or WP_090890446.1 or WP_090892326.1 or WP_090892646.1 | -
3-hydroxyacyl-[acyl-carrier-protein] dehydratase (n-C12:0) | (R)-3-Hydroxydodecanoyl-[acyl-carrier protein] -> H2O + Trans-Dodec-2-enoyl-[acyl-carrier protein] | cytosol | 4.2.1.59 | - | -
Enoyl-[acyl-carrier-protein] reductase (NADH) (n-C12:0) | H+ + NADH + Trans-Dodec-2-enoyl-[acyl-carrier protein] -> Dodecanoyl-ACP (n-C12:0ACP) + NAD+ | cytosol | 2.3.1.- | WP_090892451.1 | -
3-oxoacyl-[acyl-carrier-protein] synthase (n-C14:0) | Dodecanoyl-ACP (n-C12:0ACP) + H+ + Malonyl-[acyl-carrier protein] -> 3-Oxotetradecanoyl-[acyl-carrier protein] + Acyl carrier protein + CO2 | cytosol | 2.3.1.86 | WP_090885580.1 | -
3-oxoacyl-[acyl-carrier-protein] reductase (n-C14:0) | 3-Oxotetradecanoyl-[acyl-carrier protein] + H+ + NADPH <-> (R)-3-Hydroxytetradecanoyl-[acyl-carrier protein] + NADP+ | cytosol | 2.3.1.86 | WP_090886970.1 or WP_090890446.1 or WP_090892326.1 or WP_090892646.1 | -
3-hydroxyacyl-[acyl-carrier-protein] dehydratase (n-C14:0) | (R)-3-Hydroxytetradecanoyl-[acyl-carrier protein] -> H2O + Trans-Tetradec-2-enoyl-[acyl-carrier protein] | cytosol | 4.2.1.59 | - | -
Enoyl-[acyl-carrier-protein] reductase (NADH) (n-C14:0) | H+ + NADH + Trans-Tetradec-2-enoyl-[acyl-carrier protein] -> Myristoyl-ACP (n-C14:0ACP) + NAD+ | cytosol | 2.3.1.- | WP_090892451.1 | -
3-oxoacyl-[acyl-carrier-protein] synthase (n-C16:0) | H+ + Malonyl-[acyl-carrier protein] + Myristoyl-ACP (n-C14:0ACP) -> 3-Oxohexadecanoyl-[acyl-carrier protein] + Acyl carrier protein + CO2 | cytosol | 2.3.1.86 | WP_090885580.1 | -
3-oxoacyl-[acyl-carrier-protein] reductase (n-C16:0) | 3-Oxohexadecanoyl-[acyl-carrier protein] + H+ + NADPH <-> R-3-hydroxypalmitoyl-[acyl-carrier protein] + NADP+ | cytosol | 2.3.1.86 | WP_090886970.1 or WP_090890446.1 or WP_090892326.1 or WP_090892646.1 | -
3-hydroxyacyl-[acyl-carrier-protein] dehydratase (n-C16:0) | R-3-hydroxypalmitoyl-[acyl-carrier protein] -> H2O + Trans-Hexadec-2-enoyl-[acyl-carrier protein] | cytosol | 4.2.1.59 | - | -
Enoyl-[acyl-carrier-protein] reductase (NADH) (n-C16:0) | H+ + NADH + Trans-Hexadec-2-enoyl-[acyl-carrier protein] -> NAD+ + Palmitoyl-ACP (n-C16:0ACP) | cytosol | 1.3.1.9 | WP_090892451.1 | -
3-oxoacyl-[acyl-carrier-protein] synthase (n-C18:0) | H+ + Malonyl-[acyl-carrier protein] + Palmitoyl-ACP (n-C16:0ACP) -> 3-Oxooctadecanoyl-[acyl-carrier protein] + Acyl carrier protein + CO2 | cytosol | 2.3.1.41 | WP_090885580.1 | -
3-oxoacyl-[acyl-carrier-protein] reductase (n-C18:0) | 3-Oxooctadecanoyl-[acyl-carrier protein] + H+ + NADPH <-> (R)-3-Hydroxyoctadecanoyl-[acyl-carrier protein] + NADP+ | cytosol | 1.1.1.100 | WP_090886970.1 or WP_090890446.1 or WP_090892326.1 or WP_090892646.1 | -
3-hydroxyacyl-[acyl-carrier-protein] dehydratase (n-C18:0) | (R)-3-Hydroxyoctadecanoyl-[acyl-carrier protein] -> H2O + Trans-octadec-2-enoyl-[acyl-carrier protein] | cytosol | 4.2.1.61 | - | -
Enoyl-[acyl-carrier-protein] reductase (NADH) (n-C18:0) | H+ + NADH + Trans-octadec-2-enoyl-[acyl-carrier protein] -> NAD+ + Octadecanoyl-ACP (n-C18:0ACP) | cytosol | 1.3.1.9 | WP_090892451.1 | -
Acyl-[acyl-carrier-protein] synthetase (n-C14:0) | Acyl carrier protein + ATP + Tetradecanoate (n-C14:0) -> AMP + Myristoyl-ACP (n-C14:0ACP) + Diphosphate | cytosol | 6.2.1.20 | WP_090892942.1 | -
Acyl-[acyl-carrier-protein] synthetase  (n-C16:0) | Acyl carrier protein + ATP + Hexadecanoate (n-C16:0) -> AMP + Palmitoyl-ACP (n-C16:0ACP) + Diphosphate | cytosol | 6.2.1.20 | WP_090892942.1 | -
Acyl-[acyl-carrier-protein] synthetase  (n-C16:1) | Acyl carrier protein + ATP + Hexadecenoate (n-C16:1) -> AMP + Cis-hexadec-9-enoyl-[acyl-carrier protein] (n-C16:1) + Diphosphate | cytosol | - | WP_090892942.1 | -
3-oxoacyl-[acyl-carrier-protein] synthase (n-C18:1) | H+ + Cis-hexadec-9-enoyl-[acyl-carrier protein] (n-C16:1) + Malonyl-[acyl-carrier protein] -> 3-oxo-cis-vacc-11-enoyl-[acyl-carrier protein] + Acyl carrier protein + CO2 | cytosol | 2.3.1.179 | WP_090885580.1 | -
3-oxoacyl-[acyl-carrier-protein] reductase (n-C18:1) | 3-oxo-cis-vacc-11-enoyl-[acyl-carrier protein] + H+ + NADPH -> (R)-3-hydroxy-cis-vacc-11-enoyl-[acyl-carrier protein] + NADP+ | cytosol | 1.1.1.100 | WP_090886970.1 or WP_090890446.1 or WP_090892326.1 or WP_090892646.1 | -
3-hydroxyacyl-[acyl-carrier-protein] dehydratase (n-C18:1) | (R)-3-hydroxy-cis-vacc-11-enoyl-[acyl-carrier protein] -> H2O + Trans-3-cis-11-vacceoyl-[acyl-carrier protein] | cytosol | 4.2.1.61 | - | -
Enoyl-[acyl-carrier-protein] reductase (NADH) (n-C18:1) | H+ + NADH + Trans-3-cis-11-vacceoyl-[acyl-carrier protein] -> NAD+ + Cis-octadec-11-enoyl-[acyl-carrier protein] (n-C18:1) | cytosol | 1.3.1.9 | WP_090892451.1 | -
Acyl-[acyl-carrier-protein] synthetase  (n-C18:1) | Acyl carrier protein + ATP + Octadecenoate (n-C18:1) -> AMP + Cis-octadec-11-enoyl-[acyl-carrier protein] (n-C18:1) + Diphosphate | cytosol | - | WP_090892942.1 | -
Acyl-[acyl-carrier-protein] synthetase  (n-C18:0) | Acyl carrier protein + ATP + Octadecanoate (n-C18:0) -> AMP + Octadecanoyl-ACP (n-C18:0ACP) + Diphosphate | cytosol | 6.2.1.20 | WP_090892942.1 | -
Acyl-[acyl-carrier-protein] synthetase  (n-C10:0) | Acyl carrier protein + ATP + Decanoate (n-C10:0) -> AMP + Decanoyl-ACP (n-C10:0ACP) + Diphosphate | cytosol | 6.2.1.20 | WP_090892942.1 | -
Acyl-[acyl-carrier-protein] synthetase  (n-C8:0) | Acyl carrier protein + ATP + Octanoate (n-C8:0) -> AMP + Octanoyl-ACP (n-C8:0ACP) + Diphosphate | cytosol | 6.2.1. | WP_090892942.1 | -
Trans-2-decenoyl-ACP isomerase | Trans-Dec-2-enoyl-[acyl-carrier protein] <-> Cis-dec-3-enoyl-[acyl-carrier protein] (n-C10:1) | cytosol | - | - | -
3-oxoacyl-[acyl-carrier-protein] synthase (n-C12:1) | Cis-dec-3-enoyl-[acyl-carrier protein] (n-C10:1) + H+ + Malonyl-[acyl-carrier protein] -> 3-oxo-cis-dodec-5-enoyl-[acyl-carrier protein] + Acyl carrier protein + CO2 | cytosol | 2.3.1.41 | WP_090885580.1 | -
3-oxoacyl-[acyl-carrier-protein] reductase (n-C12:1) | 3-oxo-cis-dodec-5-enoyl-[acyl-carrier protein] + H+ + NADPH -> (R)-3-hydroxy-cis-dodec-5-enoyl-[acyl-carrier protein] + NADP+ | cytosol | 1.1.1.100 | WP_090886970.1 or WP_090890446.1 or WP_090892326.1 or WP_090892646.1 | -
3-hydroxyacyl-[acyl-carrier-protein] dehydratase (n-C12:1) | (R)-3-hydroxy-cis-dodec-5-enoyl-[acyl-carrier protein] -> H2O + Trans-3-cis-5-dodecenoyl-[acyl-carrier protein] | cytosol | 4.2.1.61 | - | -
Enoyl-[acyl-carrier-protein] reductase (NADH) (n-C12:1) | H+ + NADH + Trans-3-cis-5-dodecenoyl-[acyl-carrier protein] -> Cis-dodec-5-enoyl-[acyl-carrier protein] (n-C12:1) + NAD+ | cytosol | 1.3.1.9 | WP_090892451.1 | -
3-oxoacyl-[acyl-carrier-protein] synthase (n-C14:1) | Cis-dodec-5-enoyl-[acyl-carrier protein] (n-C12:1) + H+ + Malonyl-[acyl-carrier protein] -> 3-oxo-cis-myristol-7-eoyl-[acyl-carrier protein] + Acyl carrier protein + CO2 | cytosol | 2.3.1.41 | WP_090885580.1 | -
3-oxoacyl-[acyl-carrier-protein] reductase (n-C14:1) | 3-oxo-cis-myristol-7-eoyl-[acyl-carrier protein] + H+ + NADPH -> (R)-3-hydroxy-cis-myristol-7-eoyl-[acyl-carrier protein] + NADP+ | cytosol | 1.1.1.100 | WP_090886970.1 or WP_090890446.1 or WP_090892326.1 or WP_090892646.1 | -
3-hydroxyacyl-[acyl-carrier-protein] dehydratase (n-C14:1) | (R)-3-hydroxy-cis-myristol-7-eoyl-[acyl-carrier protein] -> H2O + Trans-3-cis-7-myristoleoyl-[acyl-carrier protein] | cytosol | 4.2.1.61 | - | -
Enoyl-[acyl-carrier-protein] reductase (NADH) (n-C14:1) | H+ + NADH + Trans-3-cis-7-myristoleoyl-[acyl-carrier protein] -> NAD+ + Cis-tetradec-7-enoyl-[acyl-carrier protein] (n-C14:1) | cytosol | 1.3.1.9 | WP_090892451.1 | -
3-oxoacyl-[acyl-carrier-protein] synthase (n-C16:1) | H+ + Malonyl-[acyl-carrier protein] + Cis-tetradec-7-enoyl-[acyl-carrier protein] (n-C14:1) -> 3-oxo-cis-palm-9-eoyl-[acyl-carrier protein] + Acyl carrier protein + CO2 | cytosol | 2.3.1.41 | WP_090885580.1 | -
3-oxoacyl-[acyl-carrier-protein] reductase (n-C16:1) | 3-oxo-cis-palm-9-eoyl-[acyl-carrier protein] + H+ + NADPH -> (R)-3-hydroxy-cis-palm-9-eoyl-[acyl-carrier protein] + NADP+ | cytosol | 1.1.1.100 | WP_090886970.1 or WP_090890446.1 or WP_090892326.1 or WP_090892646.1 | -
3-hydroxyacyl-[acyl-carrier-protein] dehydratase (n-C16:1) | (R)-3-hydroxy-cis-palm-9-eoyl-[acyl-carrier protein] -> H2O + Trans-3-cis-9-palmitoleoyl-[acyl-carrier protein] | cytosol | 4.2.1.61 | - | -
Enoyl-[acyl-carrier-protein] reductase (NADH) (n-C16:1) | H+ + NADH + Trans-3-cis-9-palmitoleoyl-[acyl-carrier protein] -> Cis-hexadec-9-enoyl-[acyl-carrier protein] (n-C16:1) + NAD+ | cytosol | 1.3.1.9 | WP_090892451.1 | -
D-alanine-D-alanine ligase (reversible) | 2 D-Alanine + ATP <-> ADP + D-Alanyl-D-alanine + H+ + Phosphate | cytosol | 6.3.2.4 | WP_090890458.1 or WP_090892281.1 or WP_090892869.1 | -
UDP-N-acetylmuramoyl-L-alanyl-D-glutamyl-meso-2,6-diaminopimeloyl-D-alanyl-D-alanine synthetase | D-Alanyl-D-alanine + ATP + UDP-N-acetylmuramoyl-L-alanyl-D-gamma-glutamyl-meso-2,6-diaminopimelate -> ADP + H+ + Phosphate + UDP-N-acetylmuramoyl-L-alanyl-D-glutamyl-meso-2,6-diaminopimeloyl-D-alanyl-D-alanine | cytosol | 6.3.2.10 | WP_090890460.1 or WP_090891056.1 or WP_090892282.1 | -
Phospho-N-acetylmuramoyl-pentapeptide-transferase (meso-2,6-diaminopimelate) | Undecaprenyl phosphate + UDP-N-acetylmuramoyl-L-alanyl-D-glutamyl-meso-2,6-diaminopimeloyl-D-alanyl-D-alanine -> Undecaprenyl-diphospho-N-acetylmuramoyl-L-alanyl-D-glutamyl-meso-2,6-diaminopimeloyl-D-alanyl-D-alanine + UMP | cytosol | 2.7.8.13 | WP_090887453.1 | -
UDP-N-acetylglucosamine-N-acetylmuramyl-(pentapeptide)pyrophosphoryl-undecaprenol N-acetylglucosamine transferase | UDP-N-acetyl-D-glucosamine + Undecaprenyl-diphospho-N-acetylmuramoyl-L-alanyl-D-glutamyl-meso-2,6-diaminopimeloyl-D-alanyl-D-alanine -> H+ + Undecaprenyl-diphospho-N-acetylmuramoyl-(N-acetylglucosamine)-L-ala-D-glu-meso-2,6-diaminopimeloyl-D-ala-D-ala + UDP | cytosol | 2.4.1.227 | WP_090887726.1 or WP_090891793.1 | -
PBP substrate translocator | Undecaprenyl-diphospho-N-acetylmuramoyl-(N-acetylglucosamine)-L-ala-D-glu-meso-2,6-diaminopimeloyl-D-ala-D-ala [cytosol] <-> Undecaprenyl-diphospho-N-acetylmuramoyl-(N-acetylglucosamine)-L-ala-D-glu-meso-2,6-diaminopimeloyl-D-ala-D-ala [extracellular space] | several | - | WP_090887436.1 | -
Murein polymerizing transglycosylase 2 (three linked units) | Two linked disacharide pentapeptide murein units (uncrosslinked, middle of chain) + Undecaprenyl-diphospho-N-acetylmuramoyl-(N-acetylglucosamine)-L-ala-D-glu-meso-2,6-diaminopimeloyl-D-ala-D-ala -> H+ + Three linked disacharide pentapeptide murein units (uncrosslinked, middle of chain) + Undecaprenyl diphosphate | extracellular space | - | WP_090888091.1 | -
Murein crosslinking transpeptidase 1A:(A2pm->D-ala) (periplasm) | Three linked disacharide pentapeptide murein units (uncrosslinked, middle of chain) -> 2 D-Alanine + Three disacharide linked murein units (pentapeptide crosslinked tetrapeptide (A2pm->D-ala) tetrapeptide corsslinked tetrapeptide (A2pm->D-ala)) (middle of chain) | extracellular space | - | WP_090888091.1 | -
Murein D,D-carboxypeptidase (murein5px4px4p) (periplasm) | H2O + Three disacharide linked murein units (pentapeptide crosslinked tetrapeptide (A2pm->D-ala) tetrapeptide corsslinked tetrapeptide (A2pm->D-ala)) (middle of chain) -> D-Alanine + Three disacharide linked murein units (tetrapeptide crosslinked tetrapeptide (A2pm->D-ala) & tetrapeptide corsslinked tetrapeptide (A2pm->D-ala)) (middle of chain) | extracellular space | 3.4.16.4 | WP_090884703.1 or WP_090886696.1 | -
Undecaprenyl-diphosphatase (periplasm) | H2O + Undecaprenyl diphosphate -> H+ + Phosphate + Undecaprenyl phosphate | extracellular space | - | WP_090886672.1 | -
Murein polymerizing transglycosylase | 2 Undecaprenyl-diphospho-N-acetylmuramoyl-(N-acetylglucosamine)-L-ala-D-glu-meso-2,6-diaminopimeloyl-D-ala-D-ala -> 2 H+ + Two linked disacharide pentapeptide murein units (uncrosslinked, middle of chain) + 2 Undecaprenyl diphosphate | extracellular space | - | WP_090888091.1 | -
Murein crosslinking transpeptidase 1A:(A2pm->D-ala) (periplasm) | Two linked disacharide pentapeptide murein units (uncrosslinked, middle of chain) -> D-Alanine + Two disacharide linked murein units, pentapeptide crosslinked tetrapeptide (A2pm->D-ala) (middle of chain) | extracellular space | - | WP_090888091.1 | -
Murein D,D-carboxypeptidase (murein5px4p) (periplasm) | H2O + Two disacharide linked murein units, pentapeptide crosslinked tetrapeptide (A2pm->D-ala) (middle of chain) -> D-Alanine + Two disacharide linked murein units, tetrapeptide corsslinked tetrapeptide (A2pm->D-ala) (middle of chain) | extracellular space | 3.4.16.4 | WP_090884703.1 or WP_090886696.1 | -
Murein crosslinking transpeptidase 1B:(A2pm->A2pm) (periplasm) | Two linked disacharide pentapeptide murein units (uncrosslinked, middle of chain) -> D-Alanyl-D-alanine + Two disacharide linked murein units, pentapeptide corsslinked tripeptide (A2pm->A2pm) (middle of chain) | extracellular space | - | WP_090888091.1 | -
Murein D,D-carboxypeptidase (murein5p5p) (periplasm) | H2O + Two linked disacharide pentapeptide murein units (uncrosslinked, middle of chain) -> D-Alanine + Two linked disacharide pentapeptide and tetrapeptide murein units (uncrosslinked, middle of chain) | extracellular space | 3.4.16.4 | WP_090884703.1 or WP_090886696.1 | -
Murein D,D-carboxypeptidase (murein5p4p) (periplasm) | H2O + Two linked disacharide pentapeptide and tetrapeptide murein units (uncrosslinked, middle of chain) -> D-Alanine + Two linked disacharide tetrapeptide murein units (uncrosslinked, middle of chain) | extracellular space | 3.4.16.4 | WP_090884703.1 or WP_090886696.1 | -
Fatty-acid-CoA thioesterase (octanoate) | H2O + Octanoyl-CoA (n-C8:0CoA) -> CoA + H+ + Octanoate (n-C8:0) | cytosol | - | - | -
Fatty-acid-CoA ligase (dodecanoate transport via vectoral Co-A coupling) | ATP [cytosol] + CoA [cytosol] + Dodecanoate (n-C12:0) [periplasm] + H+ [periplasm] -> AMP [cytosol] + Dodecanoyl-CoA (n-C12:0CoA) [cytosol] + H+ [cytosol] + Diphosphate [cytosol] | several | - | WP_090891564.1 | -
Fatty-acid-CoA ligase (tetradecanoate transport via vectoral Co-A coupling) | ATP [cytosol] + CoA [cytosol] + H+ [periplasm] + Tetradecanoate (n-C14:0) [periplasm] -> AMP [cytosol] + H+ [cytosol] + Diphosphate [cytosol] + Tetradecanoyl-CoA (n-C14:0CoA) [cytosol] | several | - | WP_090891564.1 | -
Fatty-acid-CoA thioesterase (tetradecanoate) | H2O + Tetradecanoyl-CoA (n-C14:0CoA) -> CoA + H+ + Tetradecanoate (n-C14:0) | cytosol | 3.1.2.2 | WP_090892557.1 | -
Fatty-acid-CoA ligase (tetradecenoate transport via vectoral Co-A coupling) | ATP [cytosol] + CoA [cytosol] + H+ [periplasm] + Tetradecenoate (n-C14:1) [periplasm] -> AMP [cytosol] + H+ [cytosol] + Diphosphate [cytosol] + Tetradecenoyl-CoA (n-C14:1CoA) [cytosol] | several | - | WP_090891564.1 | -
Fatty-acid-CoA ligase (hexadecanoate transport via vectoral Co-A coupling) | ATP [cytosol] + CoA [cytosol] + H+ [periplasm] + Hexadecanoate (n-C16:0) [periplasm] -> AMP [cytosol] + H+ [cytosol] + Palmitoyl-CoA (n-C16:0CoA) [cytosol] + Diphosphate [cytosol] | several | - | WP_090891564.1 | -
Fatty-acid-CoA thioesterase (hexadecanoate) | H2O + Palmitoyl-CoA (n-C16:0CoA) -> CoA + H+ + Hexadecanoate (n-C16:0) | cytosol | 3.1.2.22 | WP_090892557.1 | -
Fatty-acid-CoA ligase (hexadecenoate transport via vectoral Co-A coupling) | ATP [cytosol] + CoA [cytosol] + H+ [periplasm] + Hexadecenoate (n-C16:1) [periplasm] -> AMP [cytosol] + H+ [cytosol] + Hexadecenoyl-CoA (n-C16:1CoA) [cytosol] + Diphosphate [cytosol] | several | - | WP_090891564.1 | -
Fatty-acid-CoA thioesterase (hexadecenoate) | H2O + Hexadecenoyl-CoA (n-C16:1CoA) -> CoA + H+ + Hexadecenoate (n-C16:1) | cytosol | - | WP_090892557.1 | -
Fatty-acid-CoA ligase (octadecanoate transport via vectoral Co-A coupling) | ATP [cytosol] + CoA [cytosol] + H+ [periplasm] + Octadecanoate (n-C18:0) [periplasm] -> AMP [cytosol] + H+ [cytosol] + Diphosphate [cytosol] + Stearoyl-CoA (n-C18:0CoA) [cytosol] | several | - | WP_090891564.1 | -
Fatty-acid-CoA ligase (octadecenoate transport via vectoral Co-A coupling) | ATP [cytosol] + CoA [cytosol] + H+ [periplasm] + Octadecenoate (n-C18:1) [periplasm] -> AMP [cytosol] + H+ [cytosol] + Octadecenoyl-CoA (n-C18:1CoA) [cytosol] + Diphosphate [cytosol] | several | - | WP_090891564.1 | -
Fatty-acid-CoA thioesterase (octadecenoate) | H2O + Octadecenoyl-CoA (n-C18:1CoA) -> CoA + H+ + Octadecenoate (n-C18:1) | cytosol | - | - | -
Fatty-acid-CoA ligase (hexanoate transport via vectoral Co-A coupling) | ATP [cytosol] + CoA [cytosol] + H+ [periplasm] + Hexanoate (n-C6:0) [periplasm] -> AMP [cytosol] + H+ [cytosol] + Hexanoyl-CoA (n-C6:0CoA) [cytosol] + Diphosphate [cytosol] | several | - | WP_090891564.1 | -
Fatty-acid-CoA thioesterase (hexanoate) | H2O + Hexanoyl-CoA (n-C6:0CoA) -> CoA + H+ + Hexanoate (n-C6:0) | cytosol | - | - | -
Glucosamine-1-phosphate N-acetyltransferase | Acetyl-CoA + D-Glucosamine 1-phosphate -> N-Acetyl-D-glucosamine 1-phosphate + CoA + H+ | cytosol | 2.3.1.157 | WP_090885012.1 or WP_090893167.1 | -
UDP-N-acetylglucosamine diphosphorylase | N-Acetyl-D-glucosamine 1-phosphate + H+ + UTP -> Diphosphate + UDP-N-acetyl-D-glucosamine | cytosol | 2.7.7.23 | WP_090885012.1 or WP_090893167.1 | -
UDP-N-acetylglucosamine 1-carboxyvinyltransferase | Phosphoenolpyruvate + UDP-N-acetyl-D-glucosamine -> Phosphate + UDP-N-acetyl-3-O-(1-carboxyvinyl)-D-glucosamine | cytosol | 2.5.1.7 | WP_090891869.1 or WP_090891916.1 | -
UDP-N-acetylenolpyruvoylglucosamine reductase | H+ + NADPH + UDP-N-acetyl-3-O-(1-carboxyvinyl)-D-glucosamine -> NADP+ + UDP-N-acetylmuramate | cytosol | 1.3.1.98 | WP_090887441.1 | -
UDP-N-acetylmuramoyl-L-alanine synthetase | L-Alanine + ATP + UDP-N-acetylmuramate -> ADP + H+ + Phosphate + UDP-N-acetylmuramoyl-L-alanine | cytosol | 6.3.2.8 | WP_090890934.1 | -
UDP-N-acetylmuramoyl-L-alanyl-D-glutamate synthetase | ATP + D-Glutamate + UDP-N-acetylmuramoyl-L-alanine -> ADP + H+ + Phosphate + UDP-N-acetylmuramoyl-L-alanyl-D-glutamate | cytosol | 6.3.2.9 | WP_090887450.1 | -
UDP-N-acetylmuramoyl-L-alanyl-D-glutamyl-meso-2,6-diaminopimelate synthetase | Meso-2,6-Diaminoheptanedioate + ATP + UDP-N-acetylmuramoyl-L-alanyl-D-glutamate -> ADP + H+ + Phosphate + UDP-N-acetylmuramoyl-L-alanyl-D-gamma-glutamyl-meso-2,6-diaminopimelate | cytosol | 6.3.2.13 | WP_090887459.1 | -
Alpha-D-glucose cytidylyltransferase | CTP + D-Glucose 1-phosphate + H+ <-> Diphosphate + CDP-glucose | cytosol | 2.7.7.33 | - | -
CDP glucose 4 6 dehydratase | CDP-glucose -> H2O + CDP-4-dehydro-6-deoxy-D-glucose | cytosol | 4.2.1.45 | - | -
CDP 4 dehydro 6 deoxyglucose reductase | H+ + NADH + CDP-4-dehydro-6-deoxy-D-glucose -> H2O + NAD+ + CDP-4-dehydro-3-6-dideoxy-D-glucose | cytosol | - | - | -
CDP abequose synthase | H+ + NADH + CDP-4-dehydro-3-6-dideoxy-D-glucose -> NAD+ + CDP-abequose | cytosol | - | - | -
Abequosyl transferase | CDP-abequose + Undecaprenyl diphosphate galactose-rhamnose-mannose -> CDP + H+ + Undecaprenyl diphosphate galactose-rhamnose-mannose-abequose | cytosol | - | - | -
O-antigen Acetyl-Transferase | Acetyl-CoA + Undecaprenyl diphosphate galactose-rhamnose-mannose-abequose -> CoA + Undecaprenyl diphosphate galactose-rhamnose-mannose-abequose-acetyl | cytosol | - | - | -
Glucose-1-phosphate thymidylyltransferase | DTTP + D-Glucose 1-phosphate + H+ -> DTDPglucose + Diphosphate | cytosol | 2.7.7.24 | WP_090885953.1 or WP_090892352.1 | -
DTDPglucose 4,6-dehydratase | DTDPglucose -> DTDP-4-dehydro-6-deoxy-D-glucose + H2O | cytosol | 4.2.1.46 | WP_090885018.1 or WP_090891251.1 or WP_090891259.1 or WP_090891940.1 or WP_090892351.1 | -
DTDP-4-dehydrorhamnose 3,5-epimerase | DTDP-4-dehydro-6-deoxy-D-glucose -> DTDP-4-dehydro-6-deoxy-L-mannose | cytosol | 5.1.3.13 | WP_090884973.1 | -
DTDP-4-dehydrorhamnose reductase | DTDP-4-dehydro-6-deoxy-L-mannose + H+ + NADPH -> DTDP-L-rhamnose + NADP+ | cytosol | 1.1.1.133 | WP_090884971.1 | -
Rhamnosyl transferase | DTDP-L-rhamnose + Undecaprenyl diphosphate galactose -> DTDP + H+ + Undecaprenyl diphosphate galactose-rhamnose | cytosol | - | - | -
Mannosyl transferase | GDP-D-mannose + Undecaprenyl diphosphate galactose-rhamnose -> GDP + H+ + Undecaprenyl diphosphate galactose-rhamnose-mannose | cytosol | - | - | -
UTP-glucose-1-phosphate uridylyltransferase (irreversible) | D-Glucose 1-phosphate + H+ + UTP -> Diphosphate + UDPglucose | cytosol | 2.7.7.9 | WP_090891939.1 | -
UDPglucose 6-dehydrogenase | H2O + 2 NAD+ + UDPglucose -> 3 H+ + 2 NADH + UDP-D-glucuronate | cytosol | 1.1.1.22 | WP_090885951.1 or WP_090892692.1 | -
Glutamine-fructose-6-phosphate transaminase | D-Fructose 6-phosphate + L-Glutamine -> D-Glucosamine 6-phosphate + L-Glutamate | cytosol | 2.6.1.16 | WP_090891540.1 | -
Phosphoglucosamine mutase | D-Glucosamine 1-phosphate <-> D-Glucosamine 6-phosphate | cytosol | 5.4.2.10 | WP_090891536.1 | -
Glutamate racemase | D-Glutamate <-> L-Glutamate | cytosol | 5.1.1.3 | WP_090892344.1 | -
Murein D,D-carboxypeptidase (murein5p3p) (periplasm) | H2O + Two linked disacharide pentapeptide and tripeptide murein units (uncrosslinked, middle of chain) -> D-Alanine + Two linked disacharide tetrapeptide and tripeptide murein units (uncrosslinked, middle of chain) | extracellular space | 3.4.16.4 | WP_090884703.1 or WP_090886696.1 | -
Myo-inositol 1-phosphatase | H2O + 1D-myo-Inositol 1-phosphate -> Myo-Inositol + Phosphate | cytosol | 3.1.3.25 | WP_090887598.1 | -
Undecaprenyl-diphosphatase | H2O + Undecaprenyl diphosphate -> H+ + Phosphate + Undecaprenyl phosphate | cytosol | - | WP_090886672.1 or WP_090889569.1 | -
Undecaprenol-phosphate galactosephosphotransferase | 2 H+ + Undecaprenyl phosphate + UDPgalactose -> UMP + Undecaprenyl diphosphate galactose | cytosol | - | - | -
GDP-mannose phyrophosphatase | GDP-D-mannose + H2O -> GMP + 2 H+ + D-Mannose 1-phosphate | cytosol | 3.6.1.21 | - | -
Mannose-1-phosphate guanylyltransferase (GDP) | GDP + H+ + D-Mannose 1-phosphate -> GDP-D-mannose + Phosphate | cytosol | 2.7.7.22 | WP_090885012.1 | -

Genes: WP_090886970.1, WP_090890446.1, WP_090892326.1, WP_090892646.1, WP_090885580.1, WP_090892942.1, WP_090890458.1, WP_090892281.1, WP_090892869.1, WP_090892451.1, WP_090892557.1, WP_090891564.1, WP_090885012.1, WP_090893167.1, WP_090885953.1, WP_090892352.1, WP_090891939.1, WP_090891540.1, WP_090892344.1, WP_090888091.1, WP_090884703.1, WP_090886696.1, WP_090887598.1, WP_090887453.1, WP_090891536.1, WP_090884973.1, WP_090884971.1, WP_090885018.1, WP_090891251.1, WP_090891259.1, WP_090891940.1, WP_090892351.1, WP_090887459.1, WP_090887436.1, WP_090891869.1, WP_090891916.1, WP_090887726.1, WP_090891793.1, WP_090887450.1, WP_090890934.1, WP_090887441.1, WP_090886672.1, WP_090889569.1, WP_090885951.1, WP_090892692.1, WP_090890460.1, WP_090891056.1, WP_090892282.1